EMBL GEMs Ideonella sakaiensis 201 F6: PHAs Metabolism
Organism: Ideonella sakaiensis 201 F6
24 reactions and 2 genes.
The model file names no subsystems; reactions are grouped by the subsystem or pathway that their identifiers have in BiGG, VMH, KEGG or MetaCyc, so a group may be only a fragment of its pathway.

reaction | equation | compartment | EC | gene rule | PMID
3HAACOAT100: 3 Hydroxyacyl ACPCoA Transacylase | (R)-3-Hydroxydecanoyl-[acyl-carrier protein] + Coenzyme A <-> Acyl carrier protein + (R)-Hydroxydecanoyl-CoA | cytosol | - | - | -
3HAACOAT120: 3 Hydroxyacyl ACPCoA Transacylase | (R)-3-Hydroxydodecanoyl-[acyl-carrier protein] + Coenzyme A <-> Acyl carrier protein + (R)-3-Hydroxydodecanoyl-CoA | cytosol | - | - | -
3HAACOAT140: 3 Hydroxyacyl ACPCoA Transacylase | (R)-3-Hydroxytetradecanoyl-[acyl-carrier protein] + Coenzyme A <-> Acyl carrier protein + (R)-3-hydroxytetradecanoyl-coa | cytosol | - | - | -
3HAACOAT60: 3 Hydroxyacyl ACPCoA Transacylase | (R)-3-Hydroxyhexanoyl-[acyl-carrier protein] + Coenzyme A <-> Acyl carrier protein + (R)-Hydroxyhexanoyl-CoA | cytosol | - | - | -
3HAACOAT80: 3 Hydroxyacyl ACPCoA Transacylase | (R)-3-Hydroxyoctanoyl-[acyl-carrier protein] + Coenzyme A <-> Acyl carrier protein + (R)-Hydroxyoctanoyl-CoA | cytosol | - | - | -
PHAPC80 | (R)-Hydroxyoctanoyl-CoA + Medium-chain length Polyhydroxyalkanoate growing. -> Coenzyme A + C8:0-Medium-chain length Polyhydroxyalkanoate. | cytosol | - | WP_054018697.1 | -
DPHAPC80 | Coenzyme A + C8:0-Medium-chain length Polyhydroxyalkanoate. -> (R)-Hydroxyoctanoyl-CoA + Medium-chain length Polyhydroxyalkanoate growing. | cytosol | - | - | -
RHACOAR80: 3R  3 Hydroxyacyl CoANADP oxidoreductase | 3-Oxooctanoyl-CoA + H+ + Nicotinamide adenine dinucleotide phosphate - reduced <-> Nicotinamide adenine dinucleotide phosphate + (R)-Hydroxyoctanoyl-CoA | cytosol | 1.1.1.36 | WP_054017758.1 | -
PHAPC100 | (R)-Hydroxydecanoyl-CoA + Medium-chain length Polyhydroxyalkanoate growing. -> Coenzyme A + C10:0-Medium-chain length Polyhydroxyalkanoate. | cytosol | - | WP_054018697.1 | -
DPHAPC100 | Coenzyme A + C10:0-Medium-chain length Polyhydroxyalkanoate. -> (R)-Hydroxydecanoyl-CoA + Medium-chain length Polyhydroxyalkanoate growing. | cytosol | - | - | -
RHACOAR100: 3R  3 Hydroxyacyl CoANADP oxidoreductase | 3-Oxodecanoyl-CoA + H+ + Nicotinamide adenine dinucleotide phosphate - reduced <-> Nicotinamide adenine dinucleotide phosphate + (R)-Hydroxydecanoyl-CoA | cytosol | 1.1.1.36 | WP_054017758.1 | -
PHAPC120 | (R)-3-Hydroxydodecanoyl-CoA + Medium-chain length Polyhydroxyalkanoate growing. -> Coenzyme A + C12:0-Medium-chain length Polyhydroxyalkanoate. | cytosol | - | WP_054018697.1 | -
DPHAPC120 | Coenzyme A + C12:0-Medium-chain length Polyhydroxyalkanoate. -> (R)-3-Hydroxydodecanoyl-CoA + Medium-chain length Polyhydroxyalkanoate growing. | cytosol | - | - | -
RHACOAR120: R  Hydroxyacyl CoANADP oxidoreductase | 3-Oxododecanoyl-CoA + H+ + Nicotinamide adenine dinucleotide phosphate - reduced <-> Nicotinamide adenine dinucleotide phosphate + (R)-3-Hydroxydodecanoyl-CoA | cytosol | - | WP_054017758.1 | -
PHAPC121 | (R)-Hydroxydodecanoyl-5-en-CoA + Medium-chain length Polyhydroxyalkanoate growing. -> Coenzyme A + C12:1-Medium-chain length Polyhydroxyalkanoate. | cytosol | - | WP_054018697.1 | -
DPHAPC121 | Coenzyme A + C12:1-Medium-chain length Polyhydroxyalkanoate. -> (R)-Hydroxydodecanoyl-5-en-CoA + Medium-chain length Polyhydroxyalkanoate growing. | cytosol | - | - | -
PHAPC140 | (R)-3-hydroxytetradecanoyl-coa + Medium-chain length Polyhydroxyalkanoate growing. -> Coenzyme A + C14:0-Medium-chain length Polyhydroxyalkanoate. | cytosol | - | WP_054018697.1 | -
DPHAPC140 | Coenzyme A + C14:0-Medium-chain length Polyhydroxyalkanoate. -> (R)-3-hydroxytetradecanoyl-coa + Medium-chain length Polyhydroxyalkanoate growing. | cytosol | - | - | -
RHACOAR140: 3R  3 Hydroxyacyl CoANADP oxidoreductase | 3-Oxotetradecanoyl-CoA + H+ + Nicotinamide adenine dinucleotide phosphate - reduced <-> Nicotinamide adenine dinucleotide phosphate + (R)-3-hydroxytetradecanoyl-coa | cytosol | 1.1.1.36 | WP_054017758.1 | -
PHAPC141 | (R)-3-hydroxy-cis-myristol-7-eoyl-CoA + Medium-chain length Polyhydroxyalkanoate growing. -> Coenzyme A + C14:1-Medium-chain length Polyhydroxyalkanoate. | cytosol | - | WP_054018697.1 | -
DPHAPC141 | Coenzyme A + C14:1-Medium-chain length Polyhydroxyalkanoate. -> (R)-3-hydroxy-cis-myristol-7-eoyl-CoA + Medium-chain length Polyhydroxyalkanoate growing. | cytosol | - | - | -
PHAPC60 | (R)-Hydroxyhexanoyl-CoA + Medium-chain length Polyhydroxyalkanoate growing. -> Coenzyme A + C6:0-Medium-chain length Polyhydroxyalkanoate | cytosol | - | WP_054018697.1 | -
DPHAPC60 | Coenzyme A + C6:0-Medium-chain length Polyhydroxyalkanoate -> (R)-Hydroxyhexanoyl-CoA + Medium-chain length Polyhydroxyalkanoate growing. | cytosol | - | - | -
RHACOAR60: 3R  3 Hydroxyacyl CoANADP oxidoreductase | 3-Oxohexanoyl-CoA + H+ + Nicotinamide adenine dinucleotide phosphate - reduced <-> Nicotinamide adenine dinucleotide phosphate + (R)-Hydroxyhexanoyl-CoA | cytosol | 1.1.1.36 | WP_054017758.1 | -